Pathway: Nicotinate and nicotinamide metabolism - Halorientalis sp. IM1011
KEGG pathway hali00760
Organism: Halorientalis sp. IM1011 (Prokaryotes > Archaea > Methanobacteriota > Halorientalis)
The steps and any description are KEGG's general ones. This genome's genes are matched to them by orthology.
Class: Metabolism > Metabolism of cofactors and vitamins

NAD biosynthesis, aspartate => quinolinate => NAD (module M00115, partly present)
(1) L-Aspartate => Iminoaspartate. L-Aspartate + Oxygen <=> Iminoaspartate + Hydrogen peroxide (R00481, EC 1.4.3.16). Catalysed by L-aspartate oxidase: BV210_12505.
(2) Iminoaspartate => Quinolinate. Quinolinate + 2 H2O + Orthophosphate <=> Iminoaspartate + Glycerone phosphate (R04292, EC 2.5.1.72). Catalysed by quinolinate synthase: BV210_12510.
(3) Quinolinate => Nicotinate D-ribonucleotide. Nicotinate D-ribonucleotide + Diphosphate + CO2 <=> Quinolinate + 5-Phospho-alpha-D-ribose 1-diphosphate (R03348, EC 2.4.2.19). Catalysed by nicotinate-nucleotide pyrophosphorylase (carboxylating): BV210_12500.
(4) Nicotinate D-ribonucleotide <=> Deamino-NAD+. ATP + Nicotinate D-ribonucleotide <=> Diphosphate + Deamino-NAD+ (R03005, EC 2.7.7.1). Catalysed by nicotinamide-nucleotide adenylyltransferase: BV210_04600.
(5) Deamino-NAD+ => NAD+. ATP + Deamino-NAD+ + Ammonia <=> AMP + Diphosphate + NAD+ (R00189, EC 6.3.1.5). Catalysed by NAD+ synthase: BV210_07595.

Further reactions
- Maleic acid <=> Fumarate (R01087, EC 5.2.1.1). Catalysed by maleate isomerase: BV210_07840.
- Succinate semialdehyde => Succinate. Succinate semialdehyde + NAD+ + H2O <=> Succinate + NADH + H+ (R00713, EC 1.2.1.16). Catalysed by succinate-semialdehyde dehydrogenase / glutarate-semialdehyde dehydrogenase: BV210_02105.
- Succinate semialdehyde => Succinate. Succinate semialdehyde + NADP+ + H2O <=> Succinate + NADPH + H+ (R00714, EC 1.2.1.16, 1.2.1.79). Catalysed by succinate-semialdehyde dehydrogenase / glutarate-semialdehyde dehydrogenase: BV210_02105.
- Nicotinate D-ribonucleotide <=> Nicotinate. Nicotinate D-ribonucleotide + Diphosphate + ADP + Orthophosphate <=> Nicotinate + 5-Phospho-alpha-D-ribose 1-diphosphate + ATP + H2O + H+ (R01724, EC 6.3.4.21). Catalysed by nicotinate phosphoribosyltransferase: BV210_10540.
- Nicotinate D-ribonucleotide => Nicotinate D-ribonucleoside. Nicotinate D-ribonucleotide + H2O <=> Nicotinate D-ribonucleoside + Orthophosphate (R03346, EC 3.1.3.5). Catalysed by 5'/3'-nucleotidase: BV210_07870, BV210_14955.
- Nicotinamide D-ribonucleotide <=> NAD+. ATP + Nicotinamide D-ribonucleotide <=> Diphosphate + NAD+ (R00137, EC 2.7.7.1). Catalysed by nicotinamide-nucleotide adenylyltransferase: BV210_04600.
- NAD+ => NADP+. ATP + NAD+ <=> ADP + NADP+ (R00104, EC 2.7.1.23). Catalysed by NAD+ kinase: BV210_12425, BV210_14365.
- NAD+ => Nicotinamide. NAD+ + Histone N6-acetyl-L-lysine + H2O <=> Nicotinamide + Histone-L-lysine + O-Acetyl-ADP-ribose + H+ (R10633, EC 2.3.1.286). Catalysed by NAD-dependent protein deacetylase/lipoamidase: BV210_16590.
- NAD+ => Nicotinamide. NAD+ + Protein N6-acetyl-L-lysine + H2O <=> Nicotinamide + Protein lysine + O-Acetyl-ADP-ribose + H+ (R10634, EC 2.3.1.286). Catalysed by NAD-dependent protein deacetylase/lipoamidase: BV210_16590.
- NAD+ <=> NADP+. NADPH + NAD+ + H+ <=> NADP+ + NADH + H+ (R13176, EC 7.1.1.1). Catalysed by proton-translocating NAD(P)+ transhydrogenase subunit alpha: BV210_16270, BV210_16275; proton-translocating NAD(P)+ transhydrogenase subunit beta: BV210_16265.
- Nicotinamide D-ribonucleotide => Nicotinate D-ribonucleotide. Nicotinamide D-ribonucleotide + H2O <=> Nicotinate D-ribonucleotide + Ammonia (R02322, EC 3.5.1.42). Catalysed by nicotinamide-nucleotide amidase: BV210_03815, BV210_04590.
- Nicotinamide D-ribonucleotide => Nicotinamide-beta-riboside. Nicotinamide D-ribonucleotide + H2O <=> Nicotinamide-beta-riboside + Orthophosphate (R02323, EC 3.1.3.5). Catalysed by 5'/3'-nucleotidase: BV210_07870, BV210_14955.
